Organism: Thermoproteus tenax Kra 1. Proteins placed by automatic annotation (unreviewed entries).

Member: sn-glycerol-1-phosphate dehydrogenase (EC 1.1.1.261). Genes: gldA (TTX_1518, G4RKQ0)
  sn-glycerol 1-phosphate + NAD(+) = dihydroxyacetone phosphate + NADH + H(+) [RHEA:21412]
  sn-glycerol 1-phosphate + NADP(+) = dihydroxyacetone phosphate + NADPH + H(+) [RHEA:21416]
Member: phosphoglycerol geranylgeranyltransferase (EC 2.5.1.41). Genes: TTX_1714 (G4RL90)
  sn-glycerol 1-phosphate + (2E,6E,10E)-geranylgeranyl diphosphate = sn-3-O-(geranylgeranyl)glycerol 1-phosphate + diphosphate [RHEA:23404]
Member: CDP-2,3-bis-(O-geranylgeranyl)-sn-glycerol synthase (EC 2.7.7.67). Genes: carS (TTX_1683, G4RL59)
  2,3-bis-O-(geranylgeranyl)-sn-glycerol 1-phosphate + CTP + H(+) = CDP-2,3-bis-O-(geranylgeranyl)-sn-glycerol + diphosphate [RHEA:25690]

Pathway: glycerophospholipid metabolism (membrane lipid metabolism) in Thermoproteus tenax Kra 1.
